Pentose and glucuronate interconversions in Arcobacter butzleri ED 1
Subsystem of AGORA2 Arcobacter butzleri ED 1, a genome-scale metabolic model of Arcobacter butzleri ED 1, version 2.01. It holds 6 reactions and 6 genes.

reaction | equation | compartment | EC | gene rule | PMID
A5PISO: arabinose-5-phosphate isomerase | D-ribulose 5-phosphate(2-) <-> D-Arabinose 5-phosphate | cytosol | 5.3.1.13 | ABED_RS00255 | -
DRIBI: D ribose aldose ketose isomerase | D-ribose <-> D-ribulose | cytosol | - | ABED_RS04015 | -
GUI1: glucuronate isomerase (D-glucuronate) | D-glucuronate <-> D-Fructuronate | cytosol | 5.3.1.12 | WP_014468235.1 | -
GUI2: glucuronate isomerase (D-galacturonate) | D-Galacturonate <-> D-Tagaturonate | cytosol | 5.3.1.12 | WP_014468235.1 | -
RB5PE: L-ribulose-5-phosphate 3-epimerase | L-Ribulose 5-phosphate <-> L-Xylulose 5-phosphate | cytosol | 5.1.3.22, 5.-.-.- | 944546.4.788_38.peg | -
XYLI1: xylose isomerase | aldehydo-D-xylose <-> D-xylulose | cytosol | 5.3.1.5 | ABED_RS03910 or WP_014468474.1 | -